Protein lipoylation via endogenous pathway in Thermaurantimonas aggregans

Class: Protein modification. Proteins placed by automatic annotation (unreviewed entries).

Sub-pathway: protein N(6)-(lipoyl)lysine from octanoyl-[acyl-carrier-protein]
Step 1 of 2: lipoyl(octanoyl) transferase (EC 2.3.1.181). Genes: lipB (JCM31826_00310, A0A401XHR4)
  octanoyl-[ACP] + L-lysyl-[protein] = N(6)-octanoyl-L-lysyl-[protein] + holo-[ACP] + H(+) [RHEA:17665]
Step 2 of 2: lipoyl synthase (EC 2.8.1.8). Genes: lipA (JCM31826_11070, A0A401XKR3)
  [[Fe-S] cluster scaffold protein carrying a second [4Fe-4S](2+) cluster] + N(6)-octanoyl-L-lysyl-[protein] + 2 oxidized [2Fe-2S]-[ferredoxin] + 2 S-adenosyl-L-methionine + 4 H(+) = [[Fe-S] cluster scaffold protein] + N(6)-[(R)-dihydrolipoyl]-L-lysyl-[protein] + 4 Fe(3+) + 2 hydrogen sulfide + 2 5'-deoxyadenosine + 2 L-methionine + 2 reduced [2Fe-2S]-[ferredoxin] [RHEA:16585]
